Citric Acid Cycle in Cruoricaptor ignavus DSM 25479
Subsystem of EMBL GEMs Cruoricaptor ignavus DSM 25479, a genome-scale metabolic model of Cruoricaptor ignavus DSM 25479. It holds 11 reactions and 13 genes.
The model file names no subsystems; reactions are grouped by the subsystem or pathway that their identifiers have in BiGG, VMH, KEGG or MetaCyc, so a group may be only a fragment of its pathway.

1. Oxoglutarate dehydrogenase (dihydrolipoamide S-succinyltransferase), EC 2.3.1.61
   CoA + S Succinyldihydrolipoamide → Succinyl-CoA + Dihydrolipoamide  (cytosol)
   Genes: WP_073178496.1 or WP_073179493.1

2. Succinyl-CoA synthetase (ADP-forming), EC 6.2.1.5
   ATP + CoA + Succinate ⇌ ADP + Phosphate + Succinyl-CoA  (cytosol)
   Genes: WP_073178856.1 and WP_073180176.1

3. Fumarase, EC 4.2.1.2
   Fumarate + H2O ⇌ L-Malate  (cytosol)
   Genes: WP_073177820.1

4. Malate dehydrogenase, EC 1.1.1.37
   L-Malate + NAD+ ⇌ H+ + NADH + Oxaloacetate  (cytosol)
   Genes: WP_073179408.1

5. Citrate synthase, EC 2.3.3.3
   Acetyl-CoA + H2O + Oxaloacetate → Citrate + CoA + H+  (cytosol)
   Genes: WP_073177583.1

6. Aconitase, EC 4.2.1.3
   Citrate ⇌ Isocitrate  (cytosol)
   Genes: WP_073177751.1

7. Isocitrate dehydrogenase (NADP), EC 1.1.1.42
   Isocitrate + NADP+ ⇌ 2-Oxoglutarate + CO2 + NADPH  (cytosol)
   Genes: WP_073178588.1

8. 2-Oxogluterate dehydrogenase, EC 2.3.1.61
   2-Oxoglutarate + CoA + NAD+ → CO2 + NADH + Succinyl-CoA  (cytosol)
   Genes: WP_073178246.1 and WP_073178496.1 and WP_073178498.1

9. 2 oxoglutarate decarboxylase, EC 4.1.1.71
   2-Oxoglutarate + H+ → CO2 + Succinic semialdehyde  (cytosol)
   Genes: WP_073178498.1 or WP_073179989.1

10. Malate dehydrogenase (ubiquinone 8 as acceptor)
   L-Malate + Ubiquinone-8 → Oxaloacetate + Ubiquinol-8  (cytosol)
   Genes: WP_073178793.1

11. Malate dehydrogenase (menaquinone 8 as acceptor)
   L-Malate + Menaquinone 8 → Menaquinol 8 + Oxaloacetate  (cytosol)
   Genes: WP_073178793.1

Genes: WP_073177751.1, WP_073178496.1, WP_073179493.1, WP_073178246.1, WP_073178498.1, WP_073177583.1, WP_073177820.1, WP_073178588.1, WP_073179408.1, WP_073178793.1, WP_073179989.1, WP_073178856.1, WP_073180176.1